Organism: Marinilongibacter aquaticus YYF0007, genome GCF_020149935.1 (Bacteroidota); 6 of 9 orthologous groups of one pathway present.

- NadB, Aspartate oxidase (COG0029; EC 1.4.3.16): LAG90_RS08340 (WP_261451948.1, 530 aa)
  L-aspartate + O2 = iminosuccinate + H2O2
- NadA, Quinolinate synthase (COG0379; EC 2.5.1.72): LAG90_RS12870 (WP_261447860.1, 322 aa)
  iminosuccinate + dihydroxyacetone phosphate = quinolinate + phosphate + 2 H2O + H(+)
- NadC, Nicotinate-nucleotide pyrophosphorylase (COG0157; EC 2.4.2.19): LAG90_RS10930 (WP_261447405.1, 283 aa)
  nicotinate beta-D-ribonucleotide + CO2 + diphosphate = quinolinate + 5-phospho-alpha-D-ribose 1-diphosphate + 2 H(+)
- NadD, Nicotinate mononucleotide adenylyltransferase (COG1057; EC 2.7.7.18): LAG90_RS17050 (WP_261449472.1, 191 aa)
  nicotinate beta-D-ribonucleotide + ATP + H(+) = deamido-NAD(+) + diphosphate
- NadE, NAD+ synthase (COG0171; EC 6.3.1.5): LAG90_RS05720 (WP_261451334.1, 678 aa)
  deamido-NAD(+) + NH4(+) + ATP = AMP + diphosphate + NAD(+) + H(+)
- PncC, Nicotinamide mononucleotide deamidase (COG1546; EC 3.5.1.42): LAG90_RS00395 (WP_261450241.1, 417 aa)
  beta-nicotinamide D-ribonucleotide + H2O = nicotinate beta-D-ribonucleotide + NH4(+)
Not found in this genome: PncB (COG1488), NadR (COG1056), NadR3 (COG3172)

Pathway or system: NAD biosynthesis.
